Organism: Actinidia chinensis
Source: MapMan bin assignment (PLAZA 5.0)

Genes assigned to this bin (5):
Actinidia01378, Actinidia03589, Actinidia11783, Actinidia30342, Actinidia33519

MapMan bin: Phytohormone action > brassinosteroid > perception and signal transduction > receptor complex > receptor protein kinase (BRI/BRL)
Identifier: 11.3.2.1.1
Parent bin: Phytohormone action > brassinosteroid > perception and signal transduction > receptor complex
